GDP-L-fucose biosynthesis via de novo pathway in Paraburkholderia acidisoli

Class: Nucleotide-sugar biosynthesis. Proteins placed by automatic annotation (unreviewed entries).

Sub-pathway: GDP-L-fucose from GDP-alpha-D-mannose
Step 2 of 2: GDP-L-fucose synthase (EC 1.1.1.271). Genes: fcl (FAZ98_02290, A0A7Z2GF84)
  GDP-beta-L-fucose + NADP(+) = GDP-4-dehydro-alpha-D-rhamnose + NADPH + H(+) [RHEA:18885]
